# Chromatin organisation > DNA methylation > RNA-directed DNA methylation (RdDM) pathway

Organism: Capsicum annuum
Source: MapMan bin assignment (PLAZA 5.0)

Chromatin organisation > DNA methylation > RNA-directed DNA methylation (RdDM) pathway > methyl-DNA-binding factor (SUVH2/9) (2):
CAN.G812.24, CAN.G566.12

Chromatin organisation > DNA methylation > RNA-directed DNA methylation (RdDM) pathway > RDR2-polymerase accessory protein (CLSY1/2) (1):
- CAN.G830.1

Chromatin organisation > DNA methylation > RNA-directed DNA methylation (RdDM) pathway > de novo DNA methylase (DRM) (3):
CAN.G192.1, CAN.G53.35, CAN.G959.16

Chromatin organisation > DNA methylation > RNA-directed DNA methylation (RdDM) pathway > ribonuclease (RTL2) (2):
- CAN.G952.2
- CAN.G492.19

Chromatin organisation > DNA methylation > RNA-directed DNA methylation (RdDM) pathway > siRNA-integrating factor (AGO) (4):
CAN.G134.39, CAN.G290.21, CAN.G65.192, CAN.G714.11

Chromatin organisation > DNA methylation > RNA-directed DNA methylation (RdDM) pathway > DNA methylation accessory complex (DDR) (3):
CAN.G1402.3, CAN.G1544.11, CAN.G481.9

Chromatin organisation > DNA methylation > RNA-directed DNA methylation (RdDM) pathway > non-canonical RdDM pathway (3):
CAN.G1202.12, CAN.G145.4, CAN.G693.2

Chromatin organisation > DNA methylation > RNA-directed DNA methylation (RdDM) pathway > downstream SUVH-DNAJ methylation reader complex (6):
CAN.G1140.5, CAN.G475.34, CAN.G523.15, CAN.G490.12, CAN.G1256.9, CAN.G959.34

Chromatin organisation > DNA methylation > RNA-directed DNA methylation (RdDM) pathway > auxiliary factor (MORC) (13):
- CAN.G3340.1
- CAN.G1034.55
- CAN.G373.2
- CAN.G1001.7
- CAN.G1428.9
- CAN.G993.39
- CAN.G143.7
- CAN.G358.19
- CAN.G674.16
- CAN.G732.2
- CAN.G143.8
- CAN.G674.17
- CAN.G674.18

Chromatin organisation > DNA methylation > RNA-directed DNA methylation (RdDM) pathway > stabilization factor (SGS3) (3):
CAN.G10.9, CAN.G243.31, CAN.G243.34

Chromatin organisation > DNA methylation > RNA-directed DNA methylation (RdDM) pathway > regulatory protein (IDN/IDP) (6):
CAN.G1013.30, CAN.G250.3, CAN.G250.7, CAN.G394.60, CAN.G169.1, CAN.G407.54

Chromatin organisation > DNA methylation > RNA-directed DNA methylation (RdDM) pathway > RNA polymerase-V auxiliary factor (KTF1/SPT5L) (1):
CAN.G459.35

Chromatin organisation > DNA methylation > RNA-directed DNA methylation (RdDM) pathway > RNA polymerase-IV/V auxiliary factor (RDM4) (1):
- CAN.G1095.29

Chromatin organisation > DNA methylation > RNA-directed DNA methylation (RdDM) pathway > RNA polymerase-IV-positioning factor (SHH) (4):
CAN.G1119.16, CAN.G1143.3, CAN.G20.22, CAN.G309.65

Chromatin organisation > DNA methylation > RNA-directed DNA methylation (RdDM) pathway > ssRNA polymerase (RDR2) (1):
CAN.G781.32

Identifier: 12.5.1
Parent bin: Chromatin organisation > DNA methylation
Child terms with annotated genes: Chromatin organisation > DNA methylation > RNA-directed DNA methylation (RdDM) pathway > methyl-DNA-binding factor (SUVH2/9) (2); Chromatin organisation > DNA methylation > RNA-directed DNA methylation (RdDM) pathway > RDR2-polymerase accessory protein (CLSY1/2) (1); Chromatin organisation > DNA methylation > RNA-directed DNA methylation (RdDM) pathway > de novo DNA methylase (DRM) (3); Chromatin organisation > DNA methylation > RNA-directed DNA methylation (RdDM) pathway > ribonuclease (RTL2) (2); Chromatin organisation > DNA methylation > RNA-directed DNA methylation (RdDM) pathway > siRNA-integrating factor (AGO) (4); Chromatin organisation > DNA methylation > RNA-directed DNA methylation (RdDM) pathway > DNA methylation accessory complex (DDR) (3); Chromatin organisation > DNA methylation > RNA-directed DNA methylation (RdDM) pathway > non-canonical RdDM pathway (3); Chromatin organisation > DNA methylation > RNA-directed DNA methylation (RdDM) pathway > downstream SUVH-DNAJ methylation reader complex (6); Chromatin organisation > DNA methylation > RNA-directed DNA methylation (RdDM) pathway > auxiliary factor (MORC) (13); Chromatin organisation > DNA methylation > RNA-directed DNA methylation (RdDM) pathway > stabilization factor (SGS3) (3); Chromatin organisation > DNA methylation > RNA-directed DNA methylation (RdDM) pathway > regulatory protein (IDN/IDP) (6); Chromatin organisation > DNA methylation > RNA-directed DNA methylation (RdDM) pathway > RNA polymerase-V auxiliary factor (KTF1/SPT5L) (1); Chromatin organisation > DNA methylation > RNA-directed DNA methylation (RdDM) pathway > RNA polymerase-IV/V auxiliary factor (RDM4) (1); Chromatin organisation > DNA methylation > RNA-directed DNA methylation (RdDM) pathway > RNA polymerase-IV-positioning factor (SHH) (4); Chromatin organisation > DNA methylation > RNA-directed DNA methylation (RdDM) pathway > ssRNA polymerase (RDR2) (1)
